Organism: Streptococcus phocae. Proteins placed by automatic annotation (unreviewed entries).

Member: glucose-1-phosphate adenylyltransferase (EC 2.7.7.27). Genes: glgC (AKK44_06515, A0A0P6SQS0)
  alpha-D-glucose 1-phosphate + ATP + H(+) = ADP-alpha-D-glucose + diphosphate [RHEA:12120]
Member: starch synthase (EC 2.4.1.21). Genes: glgA (AKK44_06525, A0A0P6SD83)
  [(1->4)-alpha-D-glucosyl](n) + ADP-alpha-D-glucose = [(1->4)-alpha-D-glucosyl](n+1) + ADP + H(+) [RHEA:18189]
Other members. Genes: glgB (AKK44_06510, A0A0P6S3Z4)

Pathway: glycogen biosynthesis (glycan biosynthesis) in Streptococcus phocae.
